Organism: Alcanivorax profundi. Proteins placed by automatic annotation (unreviewed entries).

Member: phosphatidylglycerol--prolipoprotein diacylglyceryl transferase (EC 2.5.1.145). Genes: lgt (D4A39_14515, A0A418XUT0)
  L-cysteinyl-[prolipoprotein] + a 1,2-diacyl-sn-glycero-3-phospho-(1'-sn-glycerol) = an S-1,2-diacyl-sn-glyceryl-L-cysteinyl-[prolipoprotein] + sn-glycerol 1-phosphate + H(+) [RHEA:56712]

Pathway: lipoprotein biosynthesis (diacylglyceryl transfer) (protein modification) in Alcanivorax profundi.
